Pathway: Carbon fixation pathways in prokaryotes - Methylobacterium fujisawaense
KEGG pathway mfuj00720
Organism: Methylobacterium fujisawaense (Prokaryotes > Bacteria > Alphaproteobacteria > Methylobacterium)
Derived from the reference map by orthology, which does not show that the pathway is active here.
Only part of this genome's gene assignments is listed here.
Class: Metabolism > Energy metabolism

[Reductive citrate cycle (Arnon-Buchanan cycle) (module M00173, partly present)]
1. Acetyl-CoA => Pyruvate. Reaction R01196 or R10866.
2. Pyruvate => Phosphoenolpyruvate. ATP + Pyruvate + Orthophosphate <=> AMP + Phosphoenolpyruvate + Diphosphate (R00206, EC 2.7.9.1). Catalysed by pyruvate, orthophosphate dikinase: ppdK (ABC766_26270).
3. Phosphoenolpyruvate => Oxaloacetate. Orthophosphate + Oxaloacetate <=> H2O + Phosphoenolpyruvate + CO2 (R00345, EC 4.1.1.31). Catalysed by phosphoenolpyruvate carboxylase: ABC766_21040.
4. Oxaloacetate => (S)-Malate. (S)-Malate + NAD+ <=> Oxaloacetate + NADH + H+ (R00342, EC 1.1.1.37). Catalysed by malate dehydrogenase: mdh (ABC766_04495).
5. (S)-Malate <=> Fumarate. (S)-Malate <=> Fumarate + H2O (R01082, EC 4.2.1.2). Catalysed by fumarate hydratase, class II: fumC (ABC766_14475), fumC (ABC766_16300).
6. Fumarate <=> Succinate. Quinone + Succinate <=> Hydroquinone + Fumarate (R02164, EC 1.3.5.1). Catalysed by succinate dehydrogenase flavoprotein subunit: sdhA (ABC766_06985); succinate dehydrogenase cytochrome b subunit: sdhC (ABC766_06995); succinate dehydrogenase membrane anchor subunit: sdhD (ABC766_06990).
7. Succinate => Succinyl-CoA. Reaction R00405.
8. Succinyl-CoA => 2-Oxoglutarate. Reaction R01197.
9. 2-Oxoglutarate => Isocitrate. Isocitrate + NADP+ <=> 2-Oxoglutarate + CO2 + NADPH + H+ (R00267, EC 1.1.1.42). Catalysed by isocitrate dehydrogenase: ABC766_10995.
10. Isocitrate => cis-Aconitate. Isocitrate <=> cis-Aconitate + H2O (R01900, EC 4.2.1.3). Catalysed by aconitate hydratase A / 2-methylisocitrate dehydratase: acnA (ABC766_21435).
11. cis-Aconitate => Citrate. Citrate <=> cis-Aconitate + H2O (R01325, EC 4.2.1.3). Catalysed by aconitate hydratase A / 2-methylisocitrate dehydratase: acnA.
12. Citrate => (3S)-Citryl-CoA. Reaction R01322.
13. (3S)-Citryl-CoA => Oxaloacetate + Acetyl-CoA. Reaction R00354.

[Further reactions]
- Acetyl-CoA => Malonyl-CoA. ATP + Acetyl-CoA + HCO3- <=> ADP + Orthophosphate + Malonyl-CoA (R00742, EC 6.4.1.2). Catalysed by acetyl-CoA carboxylase, biotin carboxylase subunit: accC (ABC766_26770); acetyl-CoA carboxylase carboxyl transferase subunit beta: accD (ABC766_22435); acetyl-CoA carboxylase biotin carboxyl carrier protein: accB (ABC766_26775).
- (S)-Methylmalonyl-CoA => (R)-Methylmalonyl-CoA. (R)-Methylmalonyl-CoA <=> (S)-Methylmalonyl-CoA (R02765, EC 5.1.99.1). Catalysed by methylmalonyl-CoA/ethylmalonyl-CoA epimerase: mce (ABC766_30160).
- L-Malyl-CoA <=> Acetyl-CoA + Glyoxylate (R00473, EC 4.1.3.24). Catalysed by malyl-CoA/(S)-citramalyl-CoA lyase: ABC766_21045.
- Propanoyl-CoA => L-erythro-3-Methylmalyl-CoA. Propanoyl-CoA + Glyoxylate <=> L-erythro-3-Methylmalyl-CoA (R00934, EC 4.1.3.24). Catalysed by malyl-CoA/(S)-citramalyl-CoA lyase: ABC766_21045.
- (3S)-Citramalyl-CoA <=> Acetyl-CoA + Pyruvate (R00237, EC 4.1.3.25). Catalysed by malyl-CoA/(S)-citramalyl-CoA lyase: ABC766_21045.
- Acetoacetyl-CoA => Acetyl-CoA. 2 Acetyl-CoA <=> CoA + Acetoacetyl-CoA (R00238, EC 2.3.1.9). Catalysed by acetyl-CoA C-acetyltransferase: ABC766_05745, bktB (ABC766_16620).
- Formate + Tetrahydrofolate => 10-Formyltetrahydrofolate. Tetrahydrofolate + Formate + ATP <=> ADP + Orthophosphate + 10-Formyltetrahydrofolate (R00943, EC 6.3.4.3). Catalysed by formate--tetrahydrofolate ligase: ABC766_18365.
- 10-Formyltetrahydrofolate => 5,10-Methenyltetrahydrofolate. 5,10-Methenyltetrahydrofolate + H2O <=> 10-Formyltetrahydrofolate + H+ (R01655, EC 3.5.4.9). Catalysed by methenyltetrahydrofolate cyclohydrolase: fchA (ABC766_21025).
- 5,10-Methylenetetrahydrofolate => 5-Methyltetrahydrofolate. 5-Methyltetrahydrofolate + NAD+ <=> 5,10-Methylenetetrahydrofolate + NADH + H+ (R07168, EC 1.5.1.54). Catalysed by methylenetetrahydrofolate reductase (NADH): metF (ABC766_29215).
- Acetyl-CoA <=> Acetyl phosphate. Acetyl-CoA + Orthophosphate <=> CoA + Acetyl phosphate (R00230, EC 2.3.1.8). Catalysed by phosphate acetyltransferase: ABC766_19005.

[Modules complete in this genome]
- Phosphate acetyltransferase-acetate kinase pathway, acetyl-CoA => acetate (M00579)
